Organism: Vanilla planifolia
Source: MapMan bin assignment (PLAZA 5.0)

Genes assigned to this bin (3):
- HPP92_019386
- HPP92_013746
- HPP92_027480

MapMan bin: Photosynthesis > photorespiration > serine hydroxymethyltransferase (SHM)
Identifier: 1.3.5
Parent bin: Photosynthesis > photorespiration
